Organism: Amborella trichopoda
Source: MapMan bin assignment (PLAZA 5.0)

Genes assigned to this bin (1):
- ATR0680G109

MapMan bin: Protein translocation > chloroplast > thylakoid membrane Tat translocation system > component HCF106
Identifier: 23.1.6.3
Parent bin: Protein translocation > chloroplast > thylakoid membrane Tat translocation system
